Protein lipoylation via endogenous pathway in Tannerella sp. oral taxon BU063 isolate Cell 6/7/9

Class: Protein modification. Proteins placed by automatic annotation (unreviewed entries).

Sub-pathway: protein N(6)-(lipoyl)lysine from octanoyl-[acyl-carrier-protein]
Step 1 of 2: lipoyl(octanoyl) transferase (EC 2.3.1.181). Genes: lipB (T231_17710, W2CJL1)
  octanoyl-[ACP] + L-lysyl-[protein] = N(6)-octanoyl-L-lysyl-[protein] + holo-[ACP] + H(+) [RHEA:17665]
Step 2 of 2: lipoyl synthase (EC 2.8.1.8). Genes: lipA (T231_17915, W2CLJ4)
  [[Fe-S] cluster scaffold protein carrying a second [4Fe-4S](2+) cluster] + N(6)-octanoyl-L-lysyl-[protein] + 2 oxidized [2Fe-2S]-[ferredoxin] + 2 S-adenosyl-L-methionine + 4 H(+) = [[Fe-S] cluster scaffold protein] + N(6)-[(R)-dihydrolipoyl]-L-lysyl-[protein] + 4 Fe(3+) + 2 hydrogen sulfide + 2 5'-deoxyadenosine + 2 L-methionine + 2 reduced [2Fe-2S]-[ferredoxin] [RHEA:16585]
